Insect hormone biosynthesis - Pungitius pungitius (ninespine stickleback)
KEGG pathway ppug00981
Organism: Pungitius pungitius (ninespine stickleback) (Eukaryotes > Animals > Fishes > other Teleostei)
Projected from a reference pathway through KEGG orthologs, so not all of it need apply to this organism.
Class: Metabolism > Metabolism of terpenoids and polyketides

## Reactions
  2-trans,6-trans-Farnesal => Farnesoic acid. 2-trans,6-trans-Farnesal + NAD+ + H2O <=> Farnesoic acid + NADH + H+ (R08146, EC 1.2.1.3). Catalysed by aldehyde dehydrogenase (NAD+): 119197682, aldh3a2b (119215523), 119218555, aldh16a1 (119220989), 119221571.
  Cholesterol => 7-Dehydrocholesterol. Cholesterol + Oxygen + NADH + H+ <=> 7-Dehydrocholesterol + NAD+ + 2 H2O (R11007, EC 1.14.19.21). Catalysed by cholesterol 7-desaturase: zgc:92275 (119226249).
  Cholesterol => 7-Dehydrocholesterol. Cholesterol + Oxygen + NADPH + H+ <=> 7-Dehydrocholesterol + NADP+ + 2 H2O (R11008, EC 1.14.19.21). Catalysed by cholesterol 7-desaturase: zgc:92275.
